Carbon fixation pathways in prokaryotes - Stenotrophomonas muris
KEGG pathway smud00720
Organism: Stenotrophomonas muris (Prokaryotes > Bacteria > other Gammaproteobacteria > Stenotrophomonas)
The steps and any description are KEGG's general ones. This genome's genes are matched to them by orthology.
Only part of this genome's gene assignments is listed here.
Class: Metabolism > Energy metabolism

Carbon fixation is an important pathway for autotrophs living in various environments. Plants and cyanobacteria fix CO2 as organic compounds using solar energy mainly by the reductive pentose phosphate cycle (also called Calvin cycle, Calvin-Benson cycle, or Calvin-Benson-Bassham cycle). There are, at least, five additional carbon fixation pathways known to exist in autotrophic bacteria and archaea, which differ in reducing compounds, energy source, and oxygen sensitivity of enzymes. (i) The reductive citric acid cycle (Arnon-Buchanan cycle) is found in microaerophiles and anaerobes, such as green sulfur bacteria. In one complete turn of this cycle, four molecules of CO2 are fixed by the enzymes that are sensitive to oxygen, resulting in the production of one molecule of oxaloacetate, which is itself an intermediate of the cycle. (ii) The reductive acetyl-CoA pathway (Wood-Ljungdahl pathway) is found in strictly anaerobic bacteria and archaea (Proteobacteria, Planctomycetes, Spirochaetes, and Euryarchaeota), some of which are methane-forming. A bifunctional enzyme, carbon monoxide dehydrogenase/acetyl-CoA synthase, catalyzes the reactions from CO2 to CO and from CO2 to a methyl group, and then to generate acetyl-CoA. (iii) The 3-hydroxypropionate bicycle is found in some green non-sulphur bacteria of the family Chloroflexaceae. In one complete turn of this bicycle, three molecules of bicarbonate are converted into one molecule of pyruvate. In addition, this bicycle provides the secondary benefit of useful intermediates for biosynthesis: acetyl-CoA, glyoxylate, and succinyl-CoA. (iv) The hydroxypropionate-hydroxybutyrate cycle is found in aerobic Crenarchaeota, Acidianus, Metallosphaera, and Sulfolobales. Some of the intermediates and the carboxylation reactions are the same as in the 3-hydroxypropionate bicycle. One complete turn of this cycle generates two molecules of acetyl-CoA, one of which is reutilized in the the cycle and the other is removed for cell material biosynthesis. (v) The dicarboxylate-hydroxybutyrate cycle was named after its intermediates: succinate (a kind of dicarboxylate) and hydroxybutyrate. This cycle has been found only in Ignicoccus hospitals, a strictly anaerobic hyperthermophilic archaea. Recent genome study suggests that this cycle may exist in Desulfurococcales (to which Ignicoccus belongs) and Thermoproteales (a taxon close to the origin of archaea). The first half of the cycle, from acetyl-CoA to succinate-CoA, corresponds to the reductive citric acid cycle and the latter half of the cycle, from succinate-CoA to two molecules of acetyl-CoA, corresponds to the hydroxypropionate-hydroxybutyrate cycle.

Reactions:
* Acetyl-CoA => Malonyl-CoA. ATP + Acetyl-CoA + HCO3- <=> ADP + Orthophosphate + Malonyl-CoA (R00742, EC 6.4.1.2). Catalysed by acetyl-CoA carboxylase, biotin carboxylase subunit: accC (ACUVWM_19200); acetyl-CoA carboxylase carboxyl transferase subunit beta: accD (ACUVWM_14585).
* Phosphoenolpyruvate => Oxaloacetate. Orthophosphate + Oxaloacetate <=> H2O + Phosphoenolpyruvate + CO2 (R00345, EC 4.1.1.31). Catalysed by phosphoenolpyruvate carboxylase: ppc (ACUVWM_03390).
* Succinate => Succinyl-CoA. ATP + Succinate + CoA <=> ADP + Orthophosphate + Succinyl-CoA (R00405, EC 6.2.1.5). Catalysed by succinyl-CoA synthetase alpha subunit: sucD (ACUVWM_16340); succinyl-CoA synthetase beta subunit: sucC (ACUVWM_16345).
* Isocitrate => cis-Aconitate. Isocitrate <=> cis-Aconitate + H2O (R01900, EC 4.2.1.3). Catalysed by aconitate hydratase 2 / 2-methylisocitrate dehydratase: acnB (ACUVWM_09700).
* cis-Aconitate => Citrate. Citrate <=> cis-Aconitate + H2O (R01325, EC 4.2.1.3). Catalysed by aconitate hydratase 2 / 2-methylisocitrate dehydratase: acnB.
* 10-Formyltetrahydrofolate => 5,10-Methenyltetrahydrofolate. 5,10-Methenyltetrahydrofolate + H2O <=> 10-Formyltetrahydrofolate + H+ (R01655, EC 3.5.4.9). Catalysed by methylenetetrahydrofolate dehydrogenase (NADP+) / methenyltetrahydrofolate cyclohydrolase: folD (ACUVWM_08870).
* 5,10-Methenyltetrahydrofolate => 5,10-Methylenetetrahydrofolate. 5,10-Methylenetetrahydrofolate + NADP+ <=> 5,10-Methenyltetrahydrofolate + NADPH (R01220, EC 1.5.1.5). Catalysed by methylenetetrahydrofolate dehydrogenase (NADP+) / methenyltetrahydrofolate cyclohydrolase: folD.
* Acetate => Acetyl-CoA. ATP + Acetate + CoA <=> AMP + Diphosphate + Acetyl-CoA (R00235, EC 6.2.1.1). Catalysed by acetyl-CoA synthetase: acs (ACUVWM_20915).
